Transport in Photobacterium jeanii R 40508
Subsystem of EMBL GEMs Photobacterium jeanii R 40508, a genome-scale metabolic model of Photobacterium jeanii R 40508. It holds 81 reactions and 113 genes.
The model file names no subsystems; reactions are grouped by the subsystem or pathway that their identifiers have in BiGG, VMH, KEGG or MetaCyc, so a group may be only a fragment of its pathway.

1. 2  hydroxymethyl phenol transport inout via proton symport (2HXMPt6)
   H+ [extracellular space] + 2 Hydroxymethyl phenol [extracellular space] <=> H+ [cytosol] + 2 Hydroxymethyl phenol [cytosol]

2. 2 Phosphoglycolate transport inout via proton symport (2PGLYCt6)
   H+ [extracellular space] + 2-Phosphoglycolate [extracellular space] <=> 2-Phosphoglycolate [cytosol] + H+ [cytosol]

3. 4-hydroxy-L-threonine transport (4HTHRtex)
   4-Hydroxy-L-threonine [extracellular space] <=> 4-Hydroxy-L-threonine [periplasm]
   Genes: WP_068327904.1 or WP_068328094.1 or WP_068331018.1 or WP_068334776.1 or WP_068335152.1

4. N-Acetyl-D-glucosamine transport via PEP:Pyr PTS (ACGApts)
   Phosphoenolpyruvate [cytosol] + N-Acetyl-D-glucosamine [extracellular space] => N-Acetyl-D-glucosamine 6-phosphate [cytosol] + Pyruvate [cytosol]
   Genes: (WP_068327072.1 and WP_068331570.1 and WP_068331574.1) or (WP_068328821.1 and WP_068331569.1 and WP_068331570.1 and WP_068331574.1)

5. Adenosine transport in via proton symport (ADNt2)
   Adenosine [extracellular space] + H+ [extracellular space] => Adenosine [cytosol] + H+ [cytosol]
   Genes: WP_068331063.1

6. L aspartate reversible transport via proton symport (ASPt2r)
   L-Aspartate [extracellular space] + H+ [extracellular space] <=> L-Aspartate [cytosol] + H+ [cytosol]
   Genes: WP_068328897.1

7. Cadmium transport out via ABC system (CD2abc1), EC 3.6.3.46
   ATP [cytosol] + Cadmium [cytosol] + H2O [cytosol] => ADP [cytosol] + H+ [cytosol] + Phosphate [cytosol] + Cadmium [extracellular space]
   Genes: WP_068327313.1

8. Cellobiose transport via PEP:Pyr PTS (CELLBpts_1)
   Phosphoenolpyruvate [cytosol] + Cellobiose [extracellular space] => Pyruvate [periplasm] + 6pgg c [cytosol]
   Genes: WP_068333013.1

9. Choline sulfate transport in via ABC system (CHOLSabc_1)
   ATP [cytosol] + H2O [cytosol] + Choline sulfate [extracellular space] => ADP [cytosol] + H+ [cytosol] + Phosphate [cytosol] + Choline sulfate [cytosol]

10. Citrate transport in via Ni complex (CITt12)
   Citrate [extracellular space] + H+ [extracellular space] + Nickel [extracellular space] => Citrate [cytosol] + H+ [cytosol] + Nickel [cytosol]

11. Cobalt transport via ABC system (COabc)
   ATP [cytosol] + H2O [cytosol] + Co2+ [extracellular space] => ADP [cytosol] + Co2+ [cytosol] + H+ [cytosol] + Phosphate [cytosol]
   Genes: WP_068332539.1 and WP_068332542.1

12. COAt
   CoA [extracellular space] <=> CoA [cytosol]

13. Cytosine transport in via proton symport (CSNt2)
   Cytosine [extracellular space] + H+ [extracellular space] => Cytosine [cytosol] + H+ [cytosol]
   Genes: WP_068332725.1

14. Cytidine transport in via proton symport (CYTDt2)
   Cytidine [extracellular space] + H+ [extracellular space] => Cytidine [cytosol] + H+ [cytosol]
   Genes: WP_068331063.1

15. Diacetyl transport out via proton antiport (DACTt3)
   H+ [extracellular space] + Diacetyl [cytosol] => H+ [cytosol] + Diacetyl [extracellular space]

16. D-alanine transport via proton symport (DALAt2r)
   D-Alanine [extracellular space] + H+ [extracellular space] <=> D-Alanine [cytosol] + H+ [cytosol]
   Genes: WP_068327032.1 or WP_068330977.1 or WP_068332923.1

17. Iron (II) transport via ABC system (FE2abc)
   ATP [cytosol] + H2O [cytosol] + Fe2+ [extracellular space] => ADP [cytosol] + Fe2+ [cytosol] + H+ [cytosol] + Phosphate [cytosol]
   Genes: WP_068329230.1 or WP_068335711.1 or (WP_068335708.1 and WP_068335711.1)

18. D-fructose transport via PEP:Pyr PTS (FRUpts)
   Phosphoenolpyruvate [cytosol] + D-Fructose [extracellular space] => D-Fructose 1-phosphate [cytosol] + Pyruvate [cytosol]
   Genes: WP_068334611.1 or WP_068334614.1 or (WP_068326996.1 and WP_068330996.1) or (WP_068334602.1 and WP_068336976.1) or (WP_068330795.1 and WP_068330996.1 and WP_068334611.1) or (WP_068326991.1 and WP_068326996.1 and WP_068331570.1 and WP_068331574.1)

19. Fumarate reversible transport via symport (FUMt2r)
   Fumarate [extracellular space] + H+ [extracellular space] <=> Fumarate [cytosol] + H+ [cytosol]
   Genes: WP_068330987.1

20. D-gluconate transport via proton symport, reversible (GLCNt2r)
   D-Gluconate [extracellular space] + H+ [extracellular space] <=> D-Gluconate [cytosol] + H+ [cytosol]
   Genes: WP_068330858.1

21. D-glucose transport via PEP:Pyr PTS (GLCpts)
   Phosphoenolpyruvate [cytosol] + D-Glucose [extracellular space] => D-Glucose 6-phosphate [cytosol] + Pyruvate [cytosol]
   Genes: WP_068328821.1 and WP_068331569.1 and WP_068331570.1 and WP_068331574.1

22. D-glucuronate transport via proton symport, reversible (GLCURt2r)
   D-Glucuronate [extracellular space] + H+ [extracellular space] <=> D-Glucuronate [cytosol] + H+ [cytosol]

23. L-glutamine transport via ABC system (GLNabc), EC 3.6.3.21
   ATP [cytosol] + H2O [cytosol] + L-Glutamine [extracellular space] => ADP [cytosol] + L-Glutamine [cytosol] + H+ [cytosol] + Phosphate [cytosol]
   Genes: WP_068333073.1 and WP_068336294.1 and WP_068336852.1

24. L-glutamate transport via ABC system (GLUabc), EC 3.6.3.21
   ATP [cytosol] + H2O [cytosol] + L-Glutamate [extracellular space] => ADP [cytosol] + L-Glutamate [cytosol] + H+ [cytosol] + Phosphate [cytosol]
   Genes: WP_068330805.1 and WP_068337147.1

25. L glutamate transport via proton symport  reversible (GLUt2r)
   L-Glutamate [extracellular space] + H+ [extracellular space] <=> L-Glutamate [cytosol] + H+ [cytosol]
   Genes: WP_068326783.1 or WP_068328897.1 or WP_084406519.1

26. Na+/glutamate symport (GLUt4)
   L-Glutamate [extracellular space] + Sodium [extracellular space] => L-Glutamate [cytosol] + Sodium [cytosol]
   Genes: WP_068326783.1 or WP_068328524.1 or WP_068328897.1 or WP_084406519.1

27. Glycine transport via ABC system (GLYabcpp)
   ATP [cytosol] + H2O [cytosol] + Glycine [periplasm] => ADP [cytosol] + Glycine [cytosol] + H+ [cytosol] + Phosphate [cytosol]
   Genes: WP_068326742.1 and WP_068326745.1 and WP_068326748.1 and WP_068326751.1

28. Glycine betaine transport via ABC system (GLYBabc)
   ATP [cytosol] + H2O [cytosol] + Glycine betaine [extracellular space] => ADP [cytosol] + Glycine betaine [cytosol] + H+ [cytosol] + Phosphate [cytosol]
   Genes: WP_068334469.1 and WP_068335246.1 and WP_084406673.1

29. Glycine betaine transport via proton symport, reversible (GLYBt2r)
   Glycine betaine [extracellular space] + H+ [extracellular space] <=> Glycine betaine [cytosol] + H+ [cytosol]
   Genes: WP_068328410.1 or WP_068335802.1

30. Glycerol-3-phosphate : phosphate antiporter (GLYC3Pt6)
   Phosphate [cytosol] + Glycerol 3-phosphate [extracellular space] => Glycerol 3-phosphate [cytosol] + Phosphate [extracellular space]
   Genes: WP_068330462.1

31. Hexadecanoate transport via proton symport (HDCAt2)
   H+ [extracellular space] + Hexadecanoate (n-C16:0) [extracellular space] => H+ [cytosol] + Hexadecanoate (n-C16:0) [cytosol]
   Genes: WP_068332014.1

32. Hexadecanoate transport via proton symport (HDCAt2pp)
   H+ [periplasm] + Hexadecanoate (n-C16:0) [periplasm] => H+ [cytosol] + Hexadecanoate (n-C16:0) [cytosol]
   Genes: WP_068329524.1 or WP_068331696.1 or WP_068332014.1

33. Mercury transport (HGt)
   Hg2+ [extracellular space] <=> Hg2+ [cytosol]

34. Hydroquinone transport inout via proton symport (HQNt6)
   H+ [extracellular space] + Hydroquinone [extracellular space] <=> H+ [cytosol] + Hydroquinone [cytosol]

35. L isoleucine reversible transport via proton symport (ILEt2r)
   H+ [extracellular space] + L-Isoleucine [extracellular space] <=> H+ [cytosol] + L-Isoleucine [cytosol]
   Genes: WP_068336483.1 or WP_068336487.1 or WP_084406578.1

36. Inositol transport in via proton symport (INSTt2)
   H+ [extracellular space] + Myo-Inositol [extracellular space] <=> H+ [cytosol] + Myo-Inositol [cytosol]

37. Potassium transport via uniport (facilitated diffusion) (Kt1)
   Potassium [extracellular space] => Potassium [cytosol]
   Genes: WP_068334458.1

38. L leucine reversible transport via proton symport (LEUt2r)
   H+ [extracellular space] + L-Leucine [extracellular space] <=> H+ [cytosol] + L-Leucine [cytosol]
   Genes: WP_068336483.1 or WP_068336487.1 or WP_084406578.1

39. L-leucine transport in via sodium symport (LEUt4rpp)
   L-Leucine [periplasm] + Sodium [periplasm] <=> L-Leucine [cytosol] + Sodium [cytosol]
   Genes: WP_084406578.1

40. L lysine transport out via proton antiport reversible (LYSt3r)
   L-Lysine [cytosol] + H+ [extracellular space] => H+ [cytosol] + L-Lysine [extracellular space]
   Genes: WP_068332200.1

41. Malate HNa lactate antiporter (MALt10)
   L-Lactate [cytosol] + Sodium [cytosol] + 2 H+ [extracellular space] + L-Malate [extracellular space] => 2 H+ [cytosol] + L-Malate [cytosol] + L-Lactate [extracellular space] + Sodium [extracellular space]
   Genes: WP_068331995.1

42. L malate reversible transport via proton symport (MALt2r)
   H+ [extracellular space] + L-Malate [extracellular space] <=> H+ [cytosol] + L-Malate [cytosol]
   Genes: WP_068330987.1

43. Maltose transport via ABC system (MALTabc), EC 3.6.3.19
   ATP [cytosol] + H2O [cytosol] + Maltose [extracellular space] => ADP [cytosol] + H+ [cytosol] + Maltose [cytosol] + Phosphate [cytosol]
   Genes: WP_068335309.1 and WP_068335320.1 and WP_068335321.1 and WP_068335322.1 and WP_068335325.1

44. Maltohexaose transport via ABC system (MALTHXabc)
   ATP [cytosol] + H2O [cytosol] + Maltohexaose [extracellular space] => ADP [cytosol] + H+ [cytosol] + Maltohexaose [cytosol] + Phosphate [cytosol]
   Genes: WP_068335309.1 and WP_068335320.1 and WP_068335321.1 and WP_068335322.1 and WP_068335325.1

45. Maltotriose transport via ABC system (MALTTRabc), EC 3.6.3
   ATP [cytosol] + H2O [cytosol] + Maltotriose [extracellular space] => ADP [cytosol] + H+ [cytosol] + Maltotriose [cytosol] + Phosphate [cytosol]
   Genes: WP_068335309.1 and WP_068335320.1 and WP_068335321.1 and WP_068335322.1 and WP_068335325.1

46. D-mannose transport via PEP:Pyr PTS (MANpts)
   Phosphoenolpyruvate [cytosol] + D-Mannose [extracellular space] => D-Mannose 6-phosphate [cytosol] + Pyruvate [cytosol]
   Genes: WP_068334611.1 or (WP_068330795.1 and WP_068330996.1 and WP_068334611.1)

47. L-methionine transport via ABC system (METabc)
   ATP [cytosol] + H2O [cytosol] + L-Methionine [extracellular space] => ADP [cytosol] + H+ [cytosol] + L-Methionine [cytosol] + Phosphate [cytosol]
   Genes: WP_068331349.1 and WP_068331351.1 and WP_068331353.1

48. Magnesium transport in/out via permease (no H+) (MGt5)
   Magnesium [extracellular space] => Magnesium [cytosol]
   Genes: WP_068330794.1 or WP_068331016.1

49. NADH: quinone oxidoreductas, NQR-type (NADHNQR)
   4 H+ [cytosol] + Sodium [cytosol] + NADH [cytosol] + Ubiquinone-8 [cytosol] => NAD+ [cytosol] + Ubiquinol-8 [cytosol] + 3 H+ [periplasm] + Sodium [periplasm]
   Genes: WP_068331509.1 and WP_068331510.1 and WP_068331511.1 and WP_068331513.1 and WP_068331514.1 and WP_068331628.1

50. Sodium proton antiporter (H:NA is 2) (NAt3_2)
   Sodium [cytosol] + 2 H+ [extracellular space] => 2 H+ [cytosol] + Sodium [extracellular space]
   Genes: WP_068332006.1

51. Ammonia ireversible transport (periplasm) (NH4tpp_1)
   H+ [periplasm] + Ammonium [periplasm] => H+ [cytosol] + Ammonium [cytosol]
   Genes: WP_068330862.1

52. Nickel transport via ABC system (NIabc), EC 3.6.3.24
   ATP [cytosol] + H2O [cytosol] + Nickel [extracellular space] => ADP [cytosol] + H+ [cytosol] + Nickel [cytosol] + Phosphate [cytosol]

53. Nitrite transport in via proton symport, reversible (NO2t2r)
   H+ [extracellular space] + Nitrite [extracellular space] <=> H+ [cytosol] + Nitrite [cytosol]
   Genes: WP_068327780.1

54. Octadecanoate transport via proton symport (OCDCAt2)
   H+ [extracellular space] + Octadecanoate (n-C18:0) [extracellular space] => H+ [cytosol] + Octadecanoate (n-C18:0) [cytosol]
   Genes: WP_068332014.1

55. Octadecanoate transport via proton symport (OCDCAt2pp)
   H+ [periplasm] + Octadecanoate (n-C18:0) [periplasm] => H+ [cytosol] + Octadecanoate (n-C18:0) [cytosol]
   Genes: WP_068329538.1

56. Octadecenoate transport via proton symport (OCDCEAt2pp)
   H+ [periplasm] + Octadecenoate (n-C18:1) [periplasm] => H+ [cytosol] + Octadecenoate (n-C18:1) [cytosol]
   Genes: WP_068329538.1

57. Phosphate transport via ABC system (PIabc), EC 3.6.3.27
   ATP [cytosol] + H2O [cytosol] + Phosphate [extracellular space] => ADP [cytosol] + H+ [cytosol] + 2 Phosphate [cytosol]
   Genes: WP_068332429.1 or (WP_068327762.1 and WP_068332429.1 and WP_068332432.1 and WP_068332435.1)

58. Phosphate transport in/out via three Na+ symporter (PIt7)
   3 Sodium [extracellular space] + Phosphate [extracellular space] => 3 Sodium [cytosol] + Phosphate [cytosol]
   Genes: WP_068331000.1

59. Putrescine transport via ABC system (PTRCabc), EC 3.6.3.31
   ATP [cytosol] + H2O [cytosol] + Putrescine [extracellular space] => ADP [cytosol] + H+ [cytosol] + Phosphate [cytosol] + Putrescine [cytosol]
   Genes: WP_068327400.1 and WP_068327406.1 and WP_068327409.1 and WP_068327412.1

60. Raffinose transport in via proton symport (RAFFINt2)
   H+ [extracellular space] + Raffinose [extracellular space] => H+ [cytosol] + Raffinose [cytosol]

61. D-ribose transport via ABC system (RIBabc), EC 3.6.3.17
   ATP [cytosol] + H2O [cytosol] + D-Ribose [extracellular space] => ADP [cytosol] + H+ [cytosol] + Phosphate [cytosol] + D-Ribose [cytosol]
   Genes: WP_068335395.1 and WP_068335397.1 and WP_068335401.1 and WP_068335403.1

62. Ferredoxin:NAD oxidoreductase ( 2 protons traslocation) (RNF)
   3 H+ [cytosol] + NAD+ [cytosol] + Ferredoxin (reduced form 4:2) [cytosol] => NADH [cytosol] + 2 H+ [extracellular space] + Ferredoxin (oxidized form 4:2) [cytosol]
   Genes: WP_068332036.1 and WP_068332039.1 and WP_068332041.1 and WP_068332044.1 and WP_068332047.1 and WP_068332050.1

63. L serine reversible transport via proton symport (SERt2r)
   H+ [extracellular space] + L-Serine [extracellular space] <=> H+ [cytosol] + L-Serine [cytosol]
   Genes: WP_068327896.1

64. Sulfate transport in via proton symport (SO4t2)
   H+ [extracellular space] + Sulfate [extracellular space] => H+ [cytosol] + Sulfate [cytosol]
   Genes: WP_068336776.1

65. Spermidine transport via ABC system (SPMDabc), EC 3.6.3.31
   ATP [cytosol] + H2O [cytosol] + Spermidine [extracellular space] => ADP [cytosol] + H+ [cytosol] + Phosphate [cytosol] + Spermidine [cytosol]
   Genes: WP_068327400.1 and WP_068327406.1 and WP_068327409.1 and WP_068327412.1

66. Sulfur diffusion (St)
   Sulfur [extracellular space] <=> Sulfur [cytosol]
   Genes: none (spontaneous)

67. Succinate efflux via proton symport (SUCCt2b)
   H+ [cytosol] + Succinate [cytosol] => H+ [extracellular space] + Succinate [extracellular space]
   Genes: WP_068332354.1

68. Sucrose transport via PEP:Pyr PTS (SUCpts)
   Phosphoenolpyruvate [cytosol] + Sucrose [extracellular space] => Pyruvate [cytosol] + Sucrose 6-phosphate [cytosol]
   Genes: WP_068330795.1 and WP_068330996.1 and WP_068336102.1

69. Thiamine transport via ABC system (THMabc)
   ATP [cytosol] + H2O [cytosol] + Thiamin [extracellular space] => ADP [cytosol] + H+ [cytosol] + Phosphate [cytosol] + Thiamin [cytosol]
   Genes: WP_068326428.1 and WP_068326431.1 and WP_084406459.1

70. Thymidine transport in via proton symport (THMDt2)
   H+ [extracellular space] + Thymidine [extracellular space] => H+ [cytosol] + Thymidine [cytosol]
   Genes: WP_068331063.1

71. Trehalose transport via PEP:Pyr PTS (TREpts), EC 2.7.1.69
   Phosphoenolpyruvate [cytosol] + Trehalose [extracellular space] => Pyruvate [cytosol] + Alpha,alpha'-Trehalose 6-phosphate [cytosol]
   Genes: WP_068331569.1 and WP_068331570.1 and WP_068331574.1 and WP_068332197.1

72. L tryptophan reversible transport via proton symport (TRPt2r)
   H+ [extracellular space] + L-Tryptophan [extracellular space] <=> H+ [cytosol] + L-Tryptophan [cytosol]
   Genes: WP_068331369.1

73. Tetradecanoate transport via proton symport (TTDCAt2)
   H+ [extracellular space] + Tetradecanoate (n-C14:0) [extracellular space] => H+ [cytosol] + Tetradecanoate (n-C14:0) [cytosol]
   Genes: WP_068332014.1

74. L tyrosine reversible transport via proton symport (TYRt2r)
   H+ [extracellular space] + L-Tyrosine [extracellular space] <=> H+ [cytosol] + L-Tyrosine [cytosol]
   Genes: WP_068328736.1

75. Uracil transport in via proton symport (URAt2)
   H+ [extracellular space] + Uracil [extracellular space] => H+ [cytosol] + Uracil [cytosol]
   Genes: WP_068330060.1

76. L valine reversible transport via proton symport (VALt2r)
   H+ [extracellular space] + L-Valine [extracellular space] <=> H+ [cytosol] + L-Valine [cytosol]
   Genes: WP_068336483.1 or WP_068336487.1 or WP_084406578.1

77. Xanthine transport in via proton symport (XANt2)
   H+ [extracellular space] + Xanthine [extracellular space] => H+ [cytosol] + Xanthine [cytosol]
   Genes: WP_068330488.1 or WP_068334860.1

78. Copper transport via ABC system (Cuabc), EC 3.6.3.4
   ATP [cytosol] + H2O [cytosol] + Cu2+ [extracellular space] => ADP [cytosol] + Cu2+ [cytosol] + H+ [cytosol] + Phosphate [cytosol]

79. Copper export via ATPase (Cut1), EC 3.6.3.4
   ATP [cytosol] + Cu2+ [cytosol] + H2O [cytosol] => ADP [cytosol] + H+ [cytosol] + Phosphate [cytosol] + Cu2+ [extracellular space]
   Genes: WP_068327313.1

80. Formate transport in via proton symport (FORt2)
   Formate [extracellular space] + H+ [extracellular space] => Formate [cytosol] + H+ [cytosol]
   Genes: WP_068329777.1

81. Formate transport via diffusion (FORti)
   Formate [cytosol] => Formate [extracellular space]
   Genes: WP_068329777.1